Organism: Magnusiomyces paraingens. Proteins placed by automatic annotation (unreviewed entries).

Sub-pathway: L-glutamate from L-proline
Step 2 of 2: L-glutamate gamma-semialdehyde dehydrogenase (EC 1.2.1.88). Genes: SAPINGB_P005073 (A0A5E8BYA4)
  L-glutamate 5-semialdehyde + NAD(+) + H2O = L-glutamate + NADH + 2 H(+) [RHEA:30235]

Pathway: L-proline degradation into L-glutamate (amino-acid degradation) in Magnusiomyces paraingens.
